Lysine biosynthesis - Polynucleobacter corsicus
KEGG pathway pcos00300
Organism: Polynucleobacter corsicus (Prokaryotes > Bacteria > Betaproteobacteria > Polynucleobacter)
Genes are placed on KEGG's reference pathway by orthology. The organism may not use every step.
Class: Metabolism > Amino acid metabolism

[Lysine biosynthesis, succinyl-DAP pathway, aspartate => lysine (module M00016, complete in this genome)]
Step 1: L-Aspartate => 4-Phospho-L-aspartate. ATP + L-Aspartate <=> ADP + 4-Phospho-L-aspartate (R00480, EC 2.7.2.4). Catalysed by aspartate kinase: C2747_04975.
Step 2: 4-Phospho-L-aspartate => L-Aspartate 4-semialdehyde. L-Aspartate 4-semialdehyde + Orthophosphate + NADP+ <=> 4-Phospho-L-aspartate + NADPH + H+ (R02291, EC 1.2.1.11). Catalysed by aspartate-semialdehyde dehydrogenase: asd (C2747_05775).
Step 3: L-Aspartate 4-semialdehyde => (2S,4S)-4-Hydroxy-2,3,4,5-tetrahydrodipicolinate. L-Aspartate 4-semialdehyde + Pyruvate <=> (2S,4S)-4-Hydroxy-2,3,4,5-tetrahydrodipicolinate + H2O (R10147, EC 4.3.3.7). Catalysed by 4-hydroxy-tetrahydrodipicolinate synthase: C2747_04890.
Step 4: (2S,4S)-4-Hydroxy-2,3,4,5-tetrahydrodipicolinate => 2,3,4,5-Tetrahydrodipicolinate. 2,3,4,5-Tetrahydrodipicolinate + NAD+ + H2O <=> (2S,4S)-4-Hydroxy-2,3,4,5-tetrahydrodipicolinate + NADH + H+ (R04198, EC 1.17.1.8). Catalysed by 4-hydroxy-tetrahydrodipicolinate reductase: dapB (C2747_01215). Alternatively: 2,3,4,5-Tetrahydrodipicolinate + NADP+ + H2O <=> (2S,4S)-4-Hydroxy-2,3,4,5-tetrahydrodipicolinate + NADPH + H+ (R04199, EC 1.17.1.8). Catalysed by 4-hydroxy-tetrahydrodipicolinate reductase: dapB.
Step 5: 2,3,4,5-Tetrahydrodipicolinate => N-Succinyl-2-L-amino-6-oxoheptanedioate. Succinyl-CoA + 2,3,4,5-Tetrahydrodipicolinate + H2O <=> CoA + N-Succinyl-2-L-amino-6-oxoheptanedioate (R04365, EC 2.3.1.117). Catalysed by 2,3,4,5-tetrahydropyridine-2,6-dicarboxylate N-succinyltransferase: dapD (C2747_07190).
Step 6: N-Succinyl-2-L-amino-6-oxoheptanedioate <=> N-Succinyl-LL-2,6-diaminoheptanedioate. N-Succinyl-LL-2,6-diaminoheptanedioate + 2-Oxoglutarate <=> N-Succinyl-2-L-amino-6-oxoheptanedioate + L-Glutamate (R04475, EC 2.6.1.17). Catalysed by acetylornithine/N-succinyldiaminopimelate aminotransferase: C2747_08740.
Step 7: N-Succinyl-LL-2,6-diaminoheptanedioate => LL-2,6-Diaminoheptanedioate. N-Succinyl-LL-2,6-diaminoheptanedioate + H2O <=> Succinate + LL-2,6-Diaminoheptanedioate (R02734, EC 3.5.1.18). Catalysed by succinyl-diaminopimelate desuccinylase: dapE (C2747_07195).
Step 8: LL-2,6-Diaminoheptanedioate <=> meso-2,6-Diaminoheptanedioate (R02735, EC 5.1.1.7). Catalysed by diaminopimelate epimerase: dapF (C2747_10045).
Step 9: meso-2,6-Diaminoheptanedioate => L-Lysine. meso-2,6-Diaminoheptanedioate <=> L-Lysine + CO2 (R00451, EC 4.1.1.20). Catalysed by diaminopimelate decarboxylase: lysA (C2747_00460).

[Further reactions]
  meso-2,6-Diaminoheptanedioate => UDP-N-acetylmuramoyl-L-alanyl-gamma-D-glutamyl-meso-2,6-diaminopimelate. ATP + UDP-N-acetylmuramoyl-L-alanyl-D-glutamate + meso-2,6-Diaminoheptanedioate <=> ADP + Orthophosphate + UDP-N-acetylmuramoyl-L-alanyl-gamma-D-glutamyl-meso-2,6-diaminopimelate (R02788, EC 6.3.2.13). Catalysed by UDP-N-acetylmuramoyl-L-alanyl-D-glutamate--2,6-diaminopimelate ligase: C2747_00875.
  UDP-N-acetylmuramoyl-L-alanyl-gamma-D-glutamyl-meso-2,6-diaminopimelate => UDP-N-acetylmuramoyl-L-alanyl-D-glutamyl-6-carboxy-L-lysyl-D-alanyl-D-alanine. ATP + UDP-N-acetylmuramoyl-L-alanyl-gamma-D-glutamyl-meso-2,6-diaminopimelate + D-Alanyl-D-alanine <=> ADP + Orthophosphate + UDP-N-acetylmuramoyl-L-alanyl-D-glutamyl-6-carboxy-L-lysyl-D-alanyl-D-alanine (R04617, EC 6.3.2.10). Catalysed by UDP-N-acetylmuramoyl-tripeptide--D-alanyl-D-alanine ligase: murF (C2747_00880).
  L-Homoserine <=> L-Aspartate 4-semialdehyde. L-Homoserine + NAD+ <=> L-Aspartate 4-semialdehyde + NADH + H+ (R01773, EC 1.1.1.3). Catalysed by homoserine dehydrogenase: C2747_07550.
  L-Homoserine <=> L-Aspartate 4-semialdehyde. L-Homoserine + NADP+ <=> L-Aspartate 4-semialdehyde + NADPH + H+ (R01775, EC 1.1.1.3). Catalysed by homoserine dehydrogenase: C2747_07550.

[Modules complete in this genome]
  Lysine biosynthesis, succinyl-DAP pathway, aspartate => lysine (M00016)
